A KEGG organism pathway
Organism: Capricornis sumatraensis (Sumatran serow) (Eukaryotes > Animals > Mammals > Artiodactyla)
Genes are placed on KEGG's reference pathway by orthology. The organism may not use every step.

Interactions and regulation (reference wiring, genes placed by orthology)
- AGTR1 group (AGTR1, EDNRA, ADRA1A, ADRA1B, ADRA1D, ADRA2A, ADRA2B, ADRA2C) activates GNAQ/GNA11 and GNA12/GNA13.
- AGTR1 group indirectly activates TRPC6.
- GNAQ/GNA11 activates PLCB2 group (PLCB2, PLCB3, PLCB1, PLCB4).
- PLCB2 group activates D-myo-Inositol 1,4,5-trisphosphate.
- D-myo-Inositol 1,4,5-trisphosphate activates ITPR1/ITPR2/ITPR3.
- GNA12/GNA13 indirectly activates RHOA.
- RHOA activates ROCK1/ROCK2.
- ROCK1/ROCK2 inhibits PPP1CB group (PPP1CB, PPP1CA, PPP1CC, PPP1R12A) by phosphorylation.
- PPP1CB group inhibits MYL9 by phosphorylation.
- PPP3CC group (PPP3CC, PPP3CA, PPP3CB, PPP3R1, PPP3R2) activates NFATC1 group (NFATC1, NFATC2, NFATC3, NFATC4) by dephosphorylation.
- NFATC1 group binds MEF2A/MEF2B/MEF2C and GATA4.
- NFATC1 group induces expression of NPPB and TRPC6.
- NPPA activates NPR1.
- NPR1 activates 3',5'-Cyclic GMP.
- 3',5'-Cyclic GMP activates PRKG1/PRKG2, CNGA1/138096743 [CNGB1] and PDE2A.
- 3',5'-Cyclic GMP inhibits PDE3A/PDE3B.
- PRKG1/PRKG2 activates SLC8A3/SLC8A1/SLC8A2, ATP1A1 group (ATP1A1, ATP1A3, ATP1B4, ATP1B3, ATP1B2, ATP1B1, FXYD2, 138074251 [ATP1A], 138074429 [ATP1A]) and ATP2B3 group (ATP2B3, ATP2B1, ATP2B2, ATP2B4, 138090711 [ATP2B]).
- PRKG1/PRKG2 indirectly activates PRKCE.
- PRKG1/PRKG2 activates KCNMA1 group (KCNMA1, KCNMB1, KCNMB2, KCNMB3, KCNMB4), RGS2, GTF2I, IRAG1, PLN, CREB1 group (CREB1, ATF2, ATF4, CREB3L4, CREB3L2, CREB3, CREB3L3, CREB3L1, CREB5, ATF6B), BAD, VASP, RAF1 and PPP1CB group by phosphorylation.
- PRKG1/PRKG2 inhibits TRPC6, CACNA1C group (CACNA1C, CACNA1D, CACNA1F, CACNA1S) and PLCB2 group by phosphorylation.
- RGS2 indirectly inhibits GNAQ/GNA11.
- KCNMA1 group inhibits CACNA1C group.
- IRAG1 inhibits ITPR1/ITPR2/ITPR3.
- PLN binds ATP2A1/ATP2A3/ATP2A2.
- PRKCE activates KCNJ8.
- RAF1 activates MAP2K1/MAP2K2 by phosphorylation.
- MAP2K1/MAP2K2 activates MAPK3/MAPK1 by phosphorylation.
- NPPB activates NPR1.
- MYLK group (MYLK, MYLK2, MYLK3, MYLK4) activates MYL9 by phosphorylation.
- NPPC activates NPR2.
- NPR2 activates 3',5'-Cyclic GMP.
- ADCY1 group (ADCY1, ADCY2, ADCY3, ADCY4, ADCY5, ADCY6, ADCY7, ADCY8, ADCY9) activates 3',5'-Cyclic AMP.
- Hydrogen peroxide indirectly activates PRKCE.
- PRKCE inhibits VDAC1 group (VDAC1, VDAC2, VDAC3, SLC25A6, SLC25A5, SLC25A4, SLC25A31, PPIF).
- INS activates INSR.
- INSR activates IRS1 group (IRS1, IRS2, IRS4, 138075648 [IRS3]).
- IRS1 group activates PIK3CG/PIK3R5/PIK3R6.
- PIK3CG/PIK3R5/PIK3R6 activates AKT3/AKT1/AKT2.
- AKT3/AKT1/AKT2 activates NOS3 by phosphorylation.
- NOS3 activates Nitric oxide.
- Nitric oxide activates GUCY1A2 group (GUCY1A2, GUCY1A1, GUCY1B1, 138089015 [GUCY1B]).
- GUCY1A2 group activates 3',5'-Cyclic GMP.
- KNG1 activates BDKRB2.
- BDKRB2 activates GNAI3/GNAI1/GNAI2.
- GNAI3/GNAI1/GNAI2 activates PIK3CG/PIK3R5/PIK3R6.
- Adenosine activates ADORA1/ADORA3.
- ADORA1/ADORA3 activates GNAI3/GNAI1/GNAI2.
- OPRD1 activates GNAI3/GNAI1/GNAI2.
- ADRB1/ADRB2/ADRB3 activates GNAI3/GNAI1/GNAI2.
- GNAI3/GNAI1/GNAI2 activates NOS3.

Genes
- MYLK (138078011): myosin-light-chain kinase [K00907; EC 2.7.11.18]
- MYLK2 (138091719): myosin-light-chain kinase [K00907; EC 2.7.11.18]
- MYLK3 (138096192): myosin-light-chain kinase [K00907; EC 2.7.11.18]
- MYLK4 (138098014): myosin-light-chain kinase [K00907; EC 2.7.11.18]
- FXYD2 (138092377): sodium/potassium-transporting ATPase subunit gamma (FXYD domain-containing ion transport regulator 2) [K01538]
- ATP1A1 (138073115): sodium/potassium-transporting ATPase subunit alpha [K01539; EC 7.2.2.13]
- 138074251: sodium/potassium-transporting ATPase subunit alpha [K01539; EC 7.2.2.13]
- 138074429: sodium/potassium-transporting ATPase subunit alpha [K01539; EC 7.2.2.13]
- ATP1A3 (138096817): sodium/potassium-transporting ATPase subunit alpha [K01539; EC 7.2.2.13]
- ATP1B4 (138071456): sodium/potassium-transporting ATPase subunit beta [K01540]
- ATP1B3 (138083234): sodium/potassium-transporting ATPase subunit beta [K01540]
- ATP1B2 (138084234): sodium/potassium-transporting ATPase subunit beta [K01540]
- ATP1B1 (138090347): sodium/potassium-transporting ATPase subunit beta [K01540]
- BAD (138082916): Bcl-2-antagonist of cell death [K02158]
- GTF2I (138076015): transcription initiation factor TFII-I [K03121]
- KNG1 (138072807): kininogen [K03898]
- BDKRB2 (138095486): bradykinin receptor B2 [K03916]
- ADRA1A (138080969): adrenergic receptor alpha-1A [K04135]
- ADRA1B (138085786): adrenergic receptor alpha-1B [K04136]
- ADRA1D (138091615): adrenergic receptor alpha-1D [K04137]
- ADRA2A (138070468): adrenergic receptor alpha-2A [K04138]
- ADRA2B (138080303): adrenergic receptor alpha-2B [K04139]
- ADRA2C (138082186): adrenergic receptor alpha-2C [K04140]
- ADRB1 (138070463): adrenergic receptor beta-1 [K04141]
- ADRB2 (138086383): adrenergic receptor beta-2 [K04142]
- ADRB3 (138078438): adrenergic receptor beta-3 [K04143]
- AGTR1 (138073919): angiotensin II receptor type 1 [K04166]
- EDNRA (138093754): endothelin receptor type A [K04197]
- OPRD1 (138075998): delta-type opioid receptor [K04213]
- ADORA1 (138090812): adenosine receptor A1 [K04265]
- ADORA3 (138073503): adenosine receptor A3 [K04268]
- GNA12 (138077223): guanine nucleotide-binding protein subunit alpha-12 [K04346]
- PPP3CC (138080941): serine/threonine-protein phosphatase 2B catalytic subunit [K04348; EC 3.1.3.16]
- PPP3CA (138082209): serine/threonine-protein phosphatase 2B catalytic subunit [K04348; EC 3.1.3.16]
- PPP3CB (138087400): serine/threonine-protein phosphatase 2B catalytic subunit [K04348; EC 3.1.3.16]
- RAF1 (138087579): RAF proto-oncogene serine/threonine-protein kinase [K04366; EC 2.7.11.1]
- MAP2K1 (138071502): mitogen-activated protein kinase kinase 1 [K04368; EC 2.7.12.2]
- MAP2K2 (138085478): mitogen-activated protein kinase kinase 2 [K04369; EC 2.7.12.2]
- MAPK3 (138075362): mitogen-activated protein kinase 1/3 [K04371; EC 2.7.11.24]
- MAPK1 (138093481): mitogen-activated protein kinase 1/3 [K04371; EC 2.7.11.24]
- ATF4 (138078201): cyclic AMP-dependent transcription factor ATF-4 [K04374]
- NFATC1 (138097415): nuclear factor of activated T-cells, cytoplasmic 1 [K04446]
- ATF2 (138077037): cyclic AMP-dependent transcription factor ATF-2 [K04450]
- MEF2C (138086046): MADS-box transcription enhancer factor 2C [K04454]
- AKT3 (138090166): RAC serine/threonine-protein kinase [K04456; EC 2.7.11.1]
- AKT1 (138095368): RAC serine/threonine-protein kinase [K04456; EC 2.7.11.1]
- AKT2 (138095815): RAC serine/threonine-protein kinase [K04456; EC 2.7.11.1]
- RHOA (138086902): Ras homolog gene family, member A [K04513]
- ROCK1 (138097654): Rho-associated protein kinase 1 [K04514; EC 2.7.11.39]
- INS (138082779): insulin [K04526]
- INSR (138086540): insulin receptor [K04527; EC 2.7.10.1]
- GNAI3 (138073185): guanine nucleotide-binding protein G(i) subunit alpha [K04630]
- GNAI1 (138080483): guanine nucleotide-binding protein G(i) subunit alpha [K04630]
- GNAI2 (138087294): guanine nucleotide-binding protein G(i) subunit alpha [K04630]
- GNAQ (138080830): guanine nucleotide-binding protein G(q) subunit alpha [K04634]
- GNA11 (138086072): guanine nucleotide-binding protein subunit alpha-11 [K04635]
- GNA13 (138083892): guanine nucleotide-binding protein subunit alpha-13 [K04639]
- CACNA1C (138078794): voltage-dependent calcium channel L type alpha-1C [K04850]
- CACNA1D (138087199): voltage-dependent calcium channel L type alpha-1D [K04851]
- CACNA1F (138071510): voltage-dependent calcium channel L type alpha-1F [K04853]
- CACNA1S (138090121): voltage-dependent calcium channel L type alpha-1S [K04857]
- KCNMA1 (138087590): potassium large conductance calcium-activated channel subfamily M alpha member 1 [K04936]
- KCNMB1 (138094655): potassium large conductance calcium-activated channel subfamily M beta member 1 [K04937]
- KCNMB2 (138088461): potassium large conductance calcium-activated channel subfamily M beta member 2 [K04938]
- KCNMB3 (138077465): potassium large conductance calcium-activated channel subfamily M beta member 3 [K04939]
- KCNMB4 (138078955): potassium large conductance calcium-activated channel subfamily M beta member 4 [K04941]
- CNGA1 (138082303): cyclic nucleotide gated channel alpha 1 [K04948]
- 138096743: cyclic nucleotide gated channel beta 1 [K04952]
- ITPR1 (138086972): inositol 1,4,5-triphosphate receptor type 1 [K04958]
- ITPR2 (138077868): inositol 1,4,5-triphosphate receptor type 2 [K04959]
- ITPR3 (138069408): inositol 1,4,5-triphosphate receptor type 3 [K04960]
- TRPC6 (138092532): transient receptor potential cation channel subfamily C member 6 [K04969]
- KCNJ8 (138078257): potassium inwardly-rectifying channel subfamily J member 8 [K05001]
- SLC8A3 (138073164): solute carrier family 8 (sodium/calcium exchanger) [K05849]
- SLC8A1 (138079298): solute carrier family 8 (sodium/calcium exchanger) [K05849]
- SLC8A2 (138096171): solute carrier family 8 (sodium/calcium exchanger) [K05849]
- ATP2B3 (138071238): P-type Ca2+ transporter type 2B [K05850; EC 7.2.2.10]
- ATP2B1 (138077786): P-type Ca2+ transporter type 2B [K05850; EC 7.2.2.10]
- ATP2B2 (138087237): P-type Ca2+ transporter type 2B [K05850; EC 7.2.2.10]
- ATP2B4 (138090686): P-type Ca2+ transporter type 2B [K05850; EC 7.2.2.10]
- 138090711: P-type Ca2+ transporter type 2B [K05850; EC 7.2.2.10]
- PLN (138089669): phospholamban [K05852]
- ATP2A1 (138076158): P-type Ca2+ transporter type 2A [K05853; EC 7.2.2.10]
- ATP2A3 (138084293): P-type Ca2+ transporter type 2A [K05853; EC 7.2.2.10]
- ATP2A2 (138093721): P-type Ca2+ transporter type 2A [K05853; EC 7.2.2.10]
- PLCB2 (138074402): phosphatidylinositol phospholipase C, beta [K05858; EC 3.1.4.11]
- PLCB3 (138082666): phosphatidylinositol phospholipase C, beta [K05858; EC 3.1.4.11]
- PLCB1 (138091567): phosphatidylinositol phospholipase C, beta [K05858; EC 3.1.4.11]
- PLCB4 (138091774): phosphatidylinositol phospholipase C, beta [K05858; EC 3.1.4.11]
- VDAC1 (138086414): voltage-dependent anion channel protein 1 [K05862]
- SLC25A6 (138070890): solute carrier family 25 (mitochondrial adenine nucleotide translocator), member 4/5/6/31 [K05863]
- SLC25A5 (138071042): solute carrier family 25 (mitochondrial adenine nucleotide translocator), member 4/5/6/31 [K05863]
- SLC25A4 (138077873): solute carrier family 25 (mitochondrial adenine nucleotide translocator), member 4/5/6/31 [K05863]
- SLC25A31 (138093933): solute carrier family 25 (mitochondrial adenine nucleotide translocator), member 4/5/6/31 [K05863]
- CREB1 (138076473): cyclic AMP-responsive element-binding protein 1 [K05870]
- PPP3R1 (138078742): serine/threonine-protein phosphatase 2B regulatory subunit [K06268]
- PPP3R2 (138081554): serine/threonine-protein phosphatase 2B regulatory subunit [K06268]
- PPP1CB (138072773): serine/threonine-protein phosphatase PP1 catalytic subunit [K06269; EC 3.1.3.16]
- PPP1CA (138082982): serine/threonine-protein phosphatase PP1 catalytic subunit [K06269; EC 3.1.3.16]
- PPP1CC (138093647): serine/threonine-protein phosphatase PP1 catalytic subunit [K06269; EC 3.1.3.16]
- PPP1R12A (138078423): protein phosphatase 1 regulatory subunit 12A [K06270]
- VASP (138096077): vasodilator-stimulated phosphoprotein [K06274]
- IRS2 (138089251): insulin receptor substrate 2 [K07187]
- PRKG1 (138070191): cGMP-dependent protein kinase 1 [K07376; EC 2.7.11.12]
- ADCY1 (138080288): adenylate cyclase 1 [K08041; EC 4.6.1.1]
- ADCY2 (138094475): adenylate cyclase 2 [K08042; EC 4.6.1.1]
- ADCY3 (138072909): adenylate cyclase 3 [K08043; EC 4.6.1.1]
- ADCY4 (138072361): adenylate cyclase 4 [K08044; EC 4.6.1.1]
- ADCY5 (138086099): adenylate cyclase 5 [K08045; EC 4.6.1.1]
- ADCY6 (138079008): adenylate cyclase 6 [K08046; EC 4.6.1.1]
- ADCY7 (138096291): adenylate cyclase 7 [K08047; EC 4.6.1.1]
- ADCY8 (138088430): adenylate cyclase 8 [K08048; EC 4.6.1.1]
- ADCY9 (138076827): adenylate cyclase 9 [K08049; EC 4.6.1.1]
- CREB5 (138079945): cyclic AMP-responsive element-binding protein 5 [K09047]
- CREB3L4 (138074071): cyclic AMP-responsive element-binding protein 3 [K09048]
- CREB3L2 (138080153): cyclic AMP-responsive element-binding protein 3 [K09048]
- CREB3 (138081377): cyclic AMP-responsive element-binding protein 3 [K09048]
- CREB3L3 (138085766): cyclic AMP-responsive element-binding protein 3 [K09048]
- CREB3L1 (138092475): cyclic AMP-responsive element-binding protein 3 [K09048]
- ATF6B (138069706): cyclic AMP-dependent transcription factor ATF-6 beta [K09049]
- GATA4 (138080661): GATA-binding protein 4 [K09183]
- MEF2A (138095100): MADS-box transcription enhancer factor 2A [K09260]
- MEF2B (138086588): MADS-box transcription enhancer factor 2B [K09261]
- PPIF (138087064): (RefSeq) peptidyl-prolyl cis-trans isomerase F, mitochondrial [K09565; EC 5.2.1.8]
- GUCY1A2 (138092954): guanylate cyclase soluble subunit alpha [K12318; EC 4.6.1.2]
- GUCY1A1 (138093478): guanylate cyclase soluble subunit alpha [K12318; EC 4.6.1.2]
- 138089015: guanylate cyclase soluble subunit beta [K12319; EC 4.6.1.2]
- GUCY1B1 (138093494): guanylate cyclase soluble subunit beta [K12319; EC 4.6.1.2]
- NPR1 (138071290): atrial natriuretic peptide receptor 1 [K12323; EC 4.6.1.2]
- NPR2 (138081463): atrial natriuretic peptide receptor 2 [K12324; EC 4.6.1.2]
- NPPA (138090233): natriuretic peptide A [K12334]
- NPPB (138090232): natriuretic peptide B [K12335]
- NPPC (138077009): natriuretic peptide C [K12336]
- IRAG1 (138092369): inositol 1,4,5-triphosphate receptor-associated 1 [K12337]
- MYL9 (138091261): myosin regulatory light chain 9 [K12755]
- NOS3 (138079957): nitric-oxide synthase, endothelial [K13242; EC 1.14.13.39]
- PDE3B (138092366): cGMP-inhibited 3',5'-cyclic phosphodiesterase B [K13296; EC 3.1.4.17]
- PDE5A (138081951): cGMP-specific 3',5'-cyclic phosphodiesterase [K13762; EC 3.1.4.35]
- VDAC2 (138087565): voltage-dependent anion channel protein 2 [K15040]
- VDAC3 (138077750): voltage-dependent anion channel protein 3 [K15041]
- IRS1 (138075970): insulin receptor substrate 1 [K16172]
- NFATC2 (138091209): nuclear factor of activated T-cells, cytoplasmic 2 [K17332]
- NFATC3 (138096022): nuclear factor of activated T-cells, cytoplasmic 3 [K17333]
- NFATC4 (138072719): nuclear factor of activated T-cells, cytoplasmic 4 [K17334]
- ROCK2 (138086497): Rho-associated protein kinase 2 [K17388; EC 2.7.11.39]
- 138075648: insulin receptor substrate 3 [K17445]
- IRS4 (138070692): insulin receptor substrate 4 [K17446]
- PRKCE (138091011): novel protein kinase C epsilon type [K18050; EC 2.7.11.13]
- RGS2 (138090404): regulator of G-protein signaling 2 [K18154]
- PDE2A (138093271): cGMP-dependent 3',5'-cyclic phosphodiesterase [K18283; EC 3.1.4.17]
- PDE3A (138077917): cGMP-inhibited 3',5'-cyclic phosphodiesterase A [K19021; EC 3.1.4.17]
- PRKG2 (138082014): cGMP-dependent protein kinase 2 [K19477; EC 2.7.11.12]
- PIK3CG (138080129): phosphatidylinositol-4,5-bisphosphate 3-kinase catalytic subunit gamma [K21289; EC 2.7.1.153]
- PIK3R5 (138083194): phosphoinositide-3-kinase regulatory subunit 5/6 [K21290]
- PIK3R6 (138083400): phosphoinositide-3-kinase regulatory subunit 5/6 [K21290]

This pathway is cGMP-PKG signaling pathway - Capricornis sumatraensis (Sumatran serow).
KEGG pathway csum04022
Class: Environmental Information Processing > Signal transduction

Cyclic GMP (cGMP) is the intracellular second messenger that mediates the action of nitric oxide (NO) and natriuretic peptides (NPs), regulating a broad array of physiologic processes. The elevated intracellular cGMP level exerts its physiological action through two forms of cGMP-dependent protein kinase (PKG), cGMP-regulated phosphodiesterases (PDE2, PDE3) and cGMP-gated cation channels, among which PKGs might be the primary mediator. PKG1 isoform-specific activation of established substrates leads to reduction of cytosolic calcium concentration and/or decrease in the sensitivity of myofilaments to Ca2+ (Ca2+-desensitization), resulting in smooth muscle relaxation. In cardiac myocyte, PKG directly phosphorylates a member of the transient potential receptor canonical channel family, TRPC6, suppressing this nonselective ion channel's Ca2+ conductance, G-alpha-q agonist-induced NFAT activation, and myocyte hypertrophic responses. PKG also opens mitochondrial ATP-sensitive K+ (mitoKATP) channels and subsequent release of ROS triggers cardioprotection.
